One subsystem of Gut microbiome atlas model msp_1143, a genome-scale metabolic model of unclassified Oscillibacter (metagenomic species pangenome msp_1143): 11 reactions.
The model file names no subsystems; reactions are grouped by the subsystem or pathway that their identifiers have in BiGG, VMH, KEGG or MetaCyc, so a group may be only a fragment of its pathway.

1. beta-D-Glucoside glucohydrolase, EC 3.2.1.21
   H2O + CELB → 2 beta-D-Glucose  (cytosol)

2. 1,4-beta-D-Glucan glucohydrolase, EC 3.2.1.74, 3.2.1.21
   H2O + CELB → 2 D-Glucose  (cytosol)

3. Cellobiose:orthophosphate alpha-D-glucosyltransferase, EC 2.4.1.20
   Phosphate + H+ + CELB ⇌ D-Glucose + Glucose-1-phosphate  (cytosol)

4. Amylomaltase (maltotriose), EC 2.4.1.25
   Maltose + Amylotriose ⇌ D-Glucose + Maltotetraose  (cytosol)

5. Amylomaltase (maltotetraose), EC 2.4.1.25
   Maltose + Maltotetraose ⇌ D-Glucose + Maltopentaose  (cytosol)

6. Amylomaltase (maltopentaose), EC 2.4.1.25
   Maltose + Maltopentaose ⇌ D-Glucose + Maltohexaose  (cytosol)

7. ATP:alpha-D-glucose-1-phosphate adenyltransferase, EC 2.7.7.27
   ATP + Glucose-1-phosphate ⇌ PPi + ADPglucose  (cytosol)

8. 1,4-alpha-D-Glucan:orthophosphate alpha-D-glucosyltransferase, EC 2.4.1.1
   Phosphate + H+ + Starch ⇌ Glucose-1-phosphate + Amylose  (cytosol)

9. beta-D-Glucose 1-phosphate 1,6-phosphomutase, EC 5.4.2.6
   beta-D-Glucose 1-phosphate ⇌ beta-D-Glucose 6-phosphate  (cytosol)

10. D-Glucoside glucohydrolase, EC 3.2.1.21
   H2O + D-Glucoside → D-Glucose + ROH  (cytosol)

11. 1,4-alpha-D-Glucan maltohydrolase, EC 3.2.1.2
   Starch → 4 D-Glucose + Maltose  (cytosol)

Subsystem: Starch and sucrose metabolism